A KEGG organism pathway
Organism: Zerene cesonia (dogface butterfly) (Eukaryotes > Animals > Insects > Lepidoptera)
Derived from the reference map by orthology, which does not show that the pathway is active here.

[Reactions]
* 1-Methylxanthine => 1-Methyluric acid. 1-Methylxanthine + H2O + Oxygen <=> 1-Methyluric acid + Hydrogen peroxide (R07942, EC 1.17.3.2). Catalysed by xanthine dehydrogenase/oxidase: 119832790, Aox2 (119832800), 119832806, 119832807, 119832832, 119832842, 119833037, ry (119834532), Xdh2 (119834570).
* 1,3,7-Trimethyluric acid => 3,6,8-Trimethylallantoin. 1,3,7-Trimethyluric acid + Oxygen + 2 H2O <=> 3,6,8-Trimethylallantoin + CO2 + Hydrogen peroxide (R07981, EC 1.7.3.3). Catalysed by urate oxidase: Uro (119829197).
* 1,7-Dimethylxanthine => 1,7-Dimethyluric acid. 1,7-Dimethylxanthine + Oxygen + H2O <=> 1,7-Dimethyluric acid + Hydrogen peroxide (R07977, EC 1.17.3.2). Catalysed by xanthine dehydrogenase/oxidase: 119832790, Aox2, 119832806, 119832807, 119832832, 119832842, 119833037, ry, Xdh2.
* Theobromine => 3,7-Dimethyluric acid. Theobromine + H2O + Oxygen <=> 3,7-Dimethyluric acid + Hydrogen peroxide (R07978, EC 1.17.3.2). Catalysed by xanthine dehydrogenase/oxidase: 119832790, Aox2, 119832806, 119832807, 119832832, 119832842, 119833037, ry, Xdh2.
* 7-Methylxanthine => 7-Methyluric acid. 7-Methylxanthine + Oxygen + H2O <=> 7-Methyluric acid + Hydrogen peroxide (R07979, EC 1.17.3.2). Catalysed by xanthine dehydrogenase/oxidase: 119832790, Aox2, 119832806, 119832807, 119832832, 119832842, 119833037, ry, Xdh2.

This pathway is Caffeine metabolism - Zerene cesonia (dogface butterfly).
KEGG pathway zce00232
Class: Metabolism > Biosynthesis of other secondary metabolites
